Organism: Citrus clementina
Source: MapMan bin assignment (PLAZA 5.0)

Genes assigned to this bin (1):
- LOC18051877 (UPF0051 protein ABCI8, chloroplastic)

MapMan bin: Coenzyme metabolism > iron-sulfur cluster assembly machinery > plastidial SUF system > assembly phase > SUF-BCD scaffold complex > component SUF-B
Identifier: 7.11.1.1.1.1
Parent bin: Coenzyme metabolism > iron-sulfur cluster assembly machinery > plastidial SUF system > assembly phase > SUF-BCD scaffold complex
